Pathway: Styrene degradation - Hirschia baltica
KEGG pathway hba00643
Organism: Hirschia baltica (Prokaryotes > Bacteria > Alphaproteobacteria > Hirschia)
The steps and any description are KEGG's general ones. This genome's genes are matched to them by orthology.
Class: Metabolism > Xenobiotics biodegradation and metabolism

Reactions
* 4-Maleylacetoacetate <=> 4-Fumarylacetoacetate (R03181, EC 5.2.1.2). Catalysed by maleylacetoacetate isomerase: Hbal_2638, Hbal_2662.
* 4-Fumarylacetoacetate => Fumarate + Acetoacetate. Acetoacetate + Fumarate <=> 4-Fumarylacetoacetate + H2O (R01364, EC 3.7.1.2). Catalysed by fumarylacetoacetate (FAA) hydrolase: Hbal_2661.
